Chromatin modifying enzymes

Organism: Saccharomyces cerevisiae
Source: Reactome R-SCE-3247509

Inferred computationally, by protein orthology, from the curated human pathway; names of forms and residue numbers follow that pathway's proteins.

References, PMID: 6207931, 1921519, 15687254, 12408966, 23002134, 22140112, 22449188, 9305837, 21332355, 24951798, 18722564, 17320507, 3622934, 20197778

Part of: Chromatin organization
Child pathways:
- HATs acetylate histones
- HDACs deacetylate histones
- HDMs demethylate histones
- RMTs methylate histone arginines

Genes (sub-pathways included) (20): ACA1, CST6, DEP1, HAT1, HAT2, HHF1, HMT1, HTA1, HTA2, JHD1, MSI1, RPD3, RPS2, SAP30, SDS3, SKO1, SWI1, UME1, WTM1, WTM2